# D3ZK34
Organism: Rattus norvegicus (translated from human by orthology)
Evidence: text mining, prediction, high-throughput screens or automatic expansion of pathway diagrams; not curated as such by hand
Identifier: D3ZK34

Text-mined or predicted regulation:
1. Transcription factors without a cited paper, each regulates transcription of D3ZK34: Atf2, Pax6, Smad5 [ReMap, DoRothEA confidence D]; E2f6, Taf1 [ENCODE-proximal]; Egr1, Ets1, Hnf4a [PAZAR, DoRothEA confidence D]; Myc [RegNetwork, TRED, DoRothEA confidence D]; Tbp [IntAct, DoRothEA confidence D]